Organism: Zea mays

Receptors in cell-cell communication lists:
A0A3L6DCB3: listed by PlantPhoneDB; from orthologs
A0A3L6DCT9: listed by PlantPhoneDB; from orthologs
A0A3L6DIG4: listed by PlantPhoneDB; from orthologs
A0A3L6FSD5: listed by PlantPhoneDB; from orthologs
LOC100193715: listed by PlantPhoneDB; from orthologs
LOC103639167: listed by PlantPhoneDB; from orthologs
LOC103645929: listed by PlantPhoneDB; from orthologs

Ligand: Q2PYM8